MapMan bin: Vesicle trafficking > anterograde trafficking > vacuolar protein sorting > storage vacuole sorting receptor (RMR)
Species: Physcomitrium patens
Database: MapMan bin assignment (MapMan store resource 542)
Identifier: 22.1.4.2
Parent bin: Vesicle trafficking > anterograde trafficking > vacuolar protein sorting

Genes assigned to this bin (4):
pp3c10_8120v3.1, pp3c16_18860v3.1, pp3c25_6520v3.1, pp3c6_7790v3.1
